# RNA processing > RNA 3'-end processing > mRNA polyadenylation > poly(A) RNA polymerase activity > poly(A) RNA polymerase

Organism: Oryza brachyantha
Source: MapMan bin assignment (PLAZA 5.0)

Genes assigned to this bin (5):
- LOC102699605 (nuclear poly(A) polymerase 3)
- OB02G18420
- LOC102720246 (nuclear poly(A) polymerase 4)
- LOC102712724 (nuclear poly(A) polymerase 1-like)
- OB04G30210

Identifier: 16.3.1.1.1
Parent bin: RNA processing > RNA 3'-end processing > mRNA polyadenylation > poly(A) RNA polymerase activity
